Organism: Leeuwenhoekiella aestuarii. Proteins placed by automatic annotation (unreviewed entries).

Member: apolipoprotein N-acyltransferase (EC 2.3.1.269). Genes: lnt (DSM04_10784, A0A4Q0NQW7)
  N-terminal S-1,2-diacyl-sn-glyceryl-L-cysteinyl-[lipoprotein] + a glycerophospholipid = N-acyl-S-1,2-diacyl-sn-glyceryl-L-cysteinyl-[lipoprotein] + a 2-acyl-sn-glycero-3-phospholipid + H(+) [RHEA:48228]

Pathway: lipoprotein biosynthesis (N-acyl transfer) (protein modification) in Leeuwenhoekiella aestuarii.
